Protein lipoylation via exogenous pathway in Hazenella coriacea

Class: Protein modification. Proteins placed by automatic annotation (unreviewed entries).

Sub-pathway: protein N(6)-(lipoyl)lysine from lipoate
Step 1 of 2: lipoate--protein ligase (EC 6.3.1.20). Genes: EDD58_101507 (A0A4R3LAX5)
  L-lysyl-[lipoyl-carrier protein] + (R)-lipoate + ATP = N(6)-[(R)-lipoyl]-L-lysyl-[lipoyl-carrier protein] + AMP + diphosphate + H(+) [RHEA:49288]
